Plant polysaccharide degradation in Bacteroides sp D2
Subsystem of AGORA2 Bacteroides sp D2, a genome-scale metabolic model of Bacteroides sp D2, version 2.01. It holds 5 reactions and 8 genes.

- Arabinotriose + 2 H2O → 3 L-arabinose in the periplasm. arabinotriose arabinosidase, periplasmatic, no gene assigned.
- H2O + Stachyose ⇌ D-Galactose + Raffinose in the cytosol. a-galactosidase (stachyose) (EC 3.2.1.22), encoded by 556259.3.peg.1939 or 556259.3.peg.2247 or 556259.3.peg.2856 or (556259.3.peg.2964 and 556259.3.peg.2966 and 556259.3.peg.2967).
- H2O + Raffinose → D-Galactose + Sucrose in the cytosol. Raffinose galactohydrolase (EC 3.2.1.22), encoded by 556259.3.peg.1939 or 556259.3.peg.2247 or 556259.3.peg.2856 or (556259.3.peg.2964 and 556259.3.peg.2966 and 556259.3.peg.2967).
- H2O + Raffinose → D-Fructose + Melibiose in the cytosol. raffinose hydrolyzing enzyme (EC 3.2.1.26), encoded by 556259.3.peg.3149 or 556259.3.peg.3459.
- H2O + Melibiose → D-Galactose + D-glucose in the cytosol. a-galactosidase (melibiose) (EC 3.2.1.22), encoded by 556259.3.peg.1939 or 556259.3.peg.2247 or 556259.3.peg.2856 or (556259.3.peg.2964 and 556259.3.peg.2966 and 556259.3.peg.2967).